One subsystem of EMBL GEMs Calothrix rhizosoleniae SC01, a genome-scale metabolic model of Calothrix rhizosoleniae SC01: 3 reactions and 1 gene.
The model file names no subsystems; reactions are grouped by the subsystem or pathway that their identifiers have in BiGG, VMH, KEGG or MetaCyc, so a group may be only a fragment of its pathway.

reaction | equation | compartment | EC | gene rule | PMID
L-2,3,4,5-tetrahydrodipicolinate N2-acetyltransferase | Acetyl-CoA + H2O + 2,3,4,5-Tetrahydrodipicolinate → CoA + N-Acetyl-L-2-amino-6-oxopimelate | cytosol | 2.3.1.89 | WP_088240362.1 | -
E N-acetyl-L,L-diaminopimelate aminotransferase | L-Glutamate + N-Acetyl-L-2-amino-6-oxopimelate ⇌ 2-Oxoglutarate + N6-Acetyl-LL-2,6-diaminoheptanedioate | cytosol | 2.6.1.- | - | -
N-acetyl-L,L-diaminopimelate deacetylase | H2O + N6-Acetyl-LL-2,6-diaminoheptanedioate ⇌ LL-2,6-Diaminoheptanedioate + Acetate | cytosol | 3.5.1.47 | - | -

Subsystem: Lysine biosynthesis